Organism: Vaccinium macrocarpon
Source: MapMan bin assignment (PLAZA 5.0)

Genes assigned to this bin (2):
- vmacro02979
- vmacro14588

MapMan bin: Cell cycle organisation > DNA replication > preinitiation > helicase loading factor (CDC6)
Identifier: 13.2.1.4
Parent bin: Cell cycle organisation > DNA replication > preinitiation
